# RNA polymerase - Anoxybacillus dikiliensis
KEGG pathway anox03020
Organism: Anoxybacillus dikiliensis (Prokaryotes > Bacteria > Bacilli > Anoxybacillus)
Projected from a reference pathway through KEGG orthologs, so not all of it need apply to this organism.
Only part of this genome's gene assignments is listed here.
Class: Genetic Information Processing > Transcription

Genes
* rpoB (ACPF7I_00620): DNA-directed RNA polymerase subunit beta [K03043; EC 2.7.7.6]
* rpoC (ACPF7I_00625): DNA-directed RNA polymerase subunit beta' [K03046; EC 2.7.7.6]
